L-proline degradation into L-glutamate in Carboxydocella thermautotrophica

Class: Amino-acid degradation. Proteins placed by automatic annotation (unreviewed entries).

Sub-pathway: L-glutamate from L-proline
Step 1 of 2: proline dehydrogenase (EC 1.5.5.2). Genes: CFE_2395 (A0A2R4N359)
  L-proline + a quinone = (S)-1-pyrroline-5-carboxylate + a quinol + H(+) [RHEA:23784]
